Selenocysteinyl-tRNA(Sec) biosynthesis in Hapsidospora chrysogenum ATCC 11550

Class: Aminoacyl-tRNA biosynthesis. Proteins placed by automatic annotation (unreviewed entries).

Other members. Genes: ACRE_028760 (A0A086TA94), ACRE_007640 (A0A086TFQ4)
